Organism: Rhizorhapis suberifaciens. Proteins placed by automatic annotation (unreviewed entries).

Sub-pathway: CoA from (R)-pantothenate
Step 1 of 5: pantothenate kinase (EC 2.7.1.33). Genes: coaX (HNQ99_001839, A0A840HVC9)
  (R)-pantothenate + ATP = (R)-4'-phosphopantothenate + ADP + H(+) [RHEA:16373]
Step 3 of 5: phosphopantothenoylcysteine decarboxylase (EC 4.1.1.36); phosphopantothenate--cysteine ligase (CTP) (EC 6.3.2.5). Genes: coaBC (HNQ99_003225, A0A840HZ92)
  N-[(R)-4-phosphopantothenoyl]-L-cysteine + H(+) = (R)-4'-phosphopantetheine + CO2 [RHEA:16793]
  (R)-4'-phosphopantothenate + L-cysteine + CTP = N-[(R)-4-phosphopantothenoyl]-L-cysteine + CMP + diphosphate + H(+) [RHEA:19397]
Step 4 of 5: pantetheine-phosphate adenylyltransferase (EC 2.7.7.3). Genes: coaD (HNQ99_000049, A0A840HQ34)
  (R)-4'-phosphopantetheine + ATP + H(+) = 3'-dephospho-CoA + diphosphate [RHEA:19801]
Step 5 of 5: dephospho-CoA kinase (EC 2.7.1.24). Genes: coaE (HNQ99_001076, A0A840HS86)
  3'-dephospho-CoA + ATP = ADP + CoA + H(+) [RHEA:18245]

Pathway: coenzyme A biosynthesis (cofactor biosynthesis) in Rhizorhapis suberifaciens.
